Organism: Mus musculus (translated from human by orthology)
Modification: cleavage

Substrates and sites (the sources may list a subunit or partner of the modifying enzyme):
- Kiss1: Gly120 [HPRD; PMID 12879005]

Enzyme: Mmp24
Protein name: Matrix metalloproteinase-24